Oxidative phosphorylation in Sylvietta virens

Class: Energy metabolism. Proteins placed by automatic annotation (unreviewed entries).

Other members. Genes: Cox6a1 (SYLVIR_R10564, A0A7L0KY90), Cox4i1 (SYLVIR_R00833, A0A7L0KYX1), Cox7b (SYLVIR_R00651, A0A7L0L688), Cox5a (SYLVIR_R00907, A0A7L0LCG4), Cox7c (SYLVIR_R05570, A0A7L0LQV6)
